A KEGG organism pathway
Organism: Flavobacterium litorale (Prokaryotes > Bacteria > Bacteroidota > Flavobacterium)
Projected from a reference pathway through KEGG orthologs, so not all of it need apply to this organism.

Genes:
mfd (K1I41_04820): transcription-repair coupling factor [K03723; EC 5.6.2.4]
uvrA (K1I41_09825): excinuclease ABC subunit UvrA [K03701]
uvrA (K1I41_10495): excinuclease ABC subunit UvrA [K03701]
uvrB (K1I41_09610): excinuclease ABC subunit UvrB [K03702]
uvrC (K1I41_03150): excinuclease ABC subunit UvrC [K03703]
K1I41_08925: UvrD-helicase domain-containing protein [K03657; EC 5.6.2.4]
polA (K1I41_05580): DNA polymerase I [K02335; EC 2.7.7.7]
ligA (K1I41_11115): NAD-dependent DNA ligase LigA [K01972; EC 6.5.1.2]

The pathway described above: Nucleotide excision repair - Flavobacterium litorale
KEGG pathway flo03420
Class: Genetic Information Processing > Replication and repair
